Organism: Steinernema glaseri. Proteins placed by automatic annotation (unreviewed entries).

Sub-pathway: (R)-lactate from methylglyoxal
Step 1 of 2: lactoylglutathione lyase (EC 4.4.1.5). Genes: A0A1I7Y5P5
  (R)-S-lactoylglutathione = methylglyoxal + glutathione [RHEA:19069]

Pathway: methylglyoxal degradation (secondary metabolite metabolism) in Steinernema glaseri.
